Pentose phosphate pathway in Halopseudomonas bauzanensis

Class: Carbohydrate degradation. Proteins placed by automatic annotation (unreviewed entries).

Sub-pathway: D-ribose 5-phosphate from D-ribulose 5-phosphate (non-oxidative stage)
Step 1 of 1: ribose-5-phosphate isomerase (EC 5.3.1.6). Genes: rpiA (SAMN04487855_1147, A0A031MGD6)
  aldehydo-D-ribose 5-phosphate = D-ribulose 5-phosphate [RHEA:14657]

Sub-pathway: D-glyceraldehyde 3-phosphate and beta-D-fructose 6-phosphate from D-ribose 5-phosphate and D-xylulose 5-phosphate (non-oxidative stage)
Step 2 of 3: transaldolase (EC 2.2.1.2). Genes: tal (SAMN04487855_2425, A0A1H9UV63)
  D-sedoheptulose 7-phosphate + D-glyceraldehyde 3-phosphate = D-erythrose 4-phosphate + beta-D-fructose 6-phosphate [RHEA:17053]

Sub-pathway: D-ribulose 5-phosphate from D-glucose 6-phosphate (oxidative stage)
Step 1 of 3: glucose-6-phosphate dehydrogenase (NADP(+)) (EC 1.1.1.49); glucose-6-phosphate dehydrogenase [NAD(P)(+)] (EC 1.1.1.363). Genes: zwf (SAMN04487855_1738, A0A1H9SLZ3)
  D-glucose 6-phosphate + NADP(+) = 6-phospho-D-glucono-1,5-lactone + NADPH + H(+) [RHEA:15841]
Step 2 of 3: 6-phosphogluconolactonase (EC 3.1.1.31). Genes: pgl (SAMN04487855_0579, A0A1H9QHY1)
  6-phospho-D-glucono-1,5-lactone + H2O = 6-phospho-D-gluconate + H(+) [RHEA:12556]
